UMP biosynthesis via salvage pathway in Emberiza fucata

Class: Pyrimidine metabolism. Proteins placed by automatic annotation (unreviewed entries).

Sub-pathway: UMP from uridine
Step 1 of 1: uridine/cytidine kinase (EC 2.7.1.48). Genes: Uckl1_0 (EMBFUC_R04747, A0A7K4VC76), Uck1 (EMBFUC_R13972, A0A7K4VL92), Uck2 (EMBFUC_R06458, A0A7K4VPM1)
  uridine + ATP = UMP + ADP + H(+) [RHEA:16825]
  cytidine + ATP = CMP + ADP + H(+) [RHEA:24674]
Step 1 of 1: uridine/cytidine kinase (EC 2.7.1.48). Genes: Uckl1_1 (EMBFUC_R13975, A0A7K4VT21)
  cytidine + ATP = CMP + ADP + H(+) [RHEA:24674]
  uridine + ATP = UMP + ADP + H(+) [RHEA:16825]

Sub-pathway: uracil from uridine (phosphorylase route)
Step 1 of 1: uridine phosphorylase (EC 2.4.2.3); pyrimidine-nucleoside phosphorylase (EC 2.4.2.2). Genes: Upp1 (EMBFUC_R03486, A0A7K4V8F0), Upp2 (EMBFUC_R13741, A0A7K4VFB1)
  uridine + phosphate = alpha-D-ribose 1-phosphate + uracil [RHEA:24388]
